Organism: Aureliella helgolandensis Q31a, genome GCF_007752135.1 (Planctomycetota); 8 of 18 orthologous groups of one pathway present.

- GlpA, Glycerol-3-phosphate dehydrogenase (COG0578; EC 1.1.5.3): Q31a_RS09510 (WP_145076962.1, 536 aa)
- Dxr, 1-deoxy-D-xylulose 5-phosphate reductoisomerase (COG0743; EC 1.1.1.267): Q31a_RS07465 (WP_145076203.1, 395 aa)
- IspA, Geranylgeranyl pyrophosphate synthase (COG0142; EC 2.5.1.10): Q31a_RS10035 (WP_231691230.1, 587 aa), Q31a_RS22715 (WP_145082870.1, 380 aa), Q31a_RS25330 (WP_231690928.1, 318 aa)
- IspD, 2-C-methyl-D-erythritol 4-phosphate cytidylyltransferase (COG1211; EC 2.7.7.60): Q31a_RS09950 (WP_197356590.1, 230 aa)
- IspE, 4-diphosphocytidyl-2-C-methyl-D-erythritol 2-phosphate synthase (COG1947; EC 2.7.1.148): Q31a_RS14420 (WP_145079026.1, 324 aa)
- IspF, 2-C-methyl-D-erythritol 2,4-cyclodiphosphate synthase (COG0245; EC 4.6.1.12): Q31a_RS27840 (WP_145085546.1, 161 aa)
- IspG, 4-hydroxy-3-methylbut-2-enyl diphosphate synthase IspG/GcpE (COG0821; EC 1.17.7.1;EC 1.17.7.3): Q31a_RS10450 (WP_145077291.1, 388 aa)
- IspH, 4-Hydroxy-3-methylbut-2-enyl diphosphate reductase IspH (COG0761; EC 1.17.7.4): Q31a_RS28525 (WP_145085934.1, 316 aa)
Not found in this genome: GpsA (COG0240), DAK1 (COG2376), GldA (COG0371), PksG (COG3425), HMG1 (COG1257), ERG12 (COG1577), ERG8 (COG3890), MVD1 (COG3407), Idi (COG1443), LldD (COG1304)

Pathway or system: Isoprenoid biosynthesis.
